Pyruvate metabolism in Corynebacterium cystitidis DSM 20524
Subsystem of EMBL GEMs Corynebacterium cystitidis DSM 20524, a genome-scale metabolic model of Corynebacterium cystitidis DSM 20524. It holds 8 reactions and 7 genes.
The model file names no subsystems; reactions are grouped by the subsystem or pathway that their identifiers have in BiGG, VMH, KEGG or MetaCyc, so a group may be only a fragment of its pathway.

reaction | equation | compartment | EC | gene rule | PMID
ACKr: Acetate kinase | Acetate + ATP <=> Acetyl phosphate + ADP | cytosol | 2.7.2.15 | WP_092259854.1 | -
PTAr: Phosphotransacetylase | Acetyl-CoA + Phosphate <=> Acetyl phosphate + Coenzyme A | cytosol | 2.3.1.8 | WP_092259852.1 | -
ALR3: Aldose reductase (acetol) | Acetol + H+ + Nicotinamide adenine dinucleotide phosphate - reduced => (S)-Propane-1,2-diol + Nicotinamide adenine dinucleotide phosphate | cytosol | - | - | -
DMALRED: (S)-Malate:(acceptor) oxidoreductase | Flavin adenine dinucleotide oxidized + L-Malate => Flavin adenine dinucleotide reduced + Oxaloacetate | cytosol | 1.1.5.4 | WP_092254802.1 | -
PFL: Pyruvate formate lyase | Coenzyme A + Pyruvate => Acetyl-CoA + Formate | cytosol | 2.3.1.54 | WP_092255456.1 or (WP_092255456.1 and WP_092255462.1) | -
SUCOAACTr: Succinyl-CoA:acetate CoA transferase | Acetate + Succinyl-CoA <=> Acetyl-CoA + Succinate | cytosol | 2.8.3.18 | WP_092260636.1 | -
ALCD2ir: Alcohol dehydrogenase  reverse rxn  acetaldehyde   ethanol | Acetaldehyde + H+ + Nicotinamide adenine dinucleotide - reduced => Ethanol + Nicotinamide adenine dinucleotide | cytosol | 1.1.1.71 | WP_092257855.1 | -
ALCD2x: Alcohol dehydrogenase (ethanol) | Ethanol + Nicotinamide adenine dinucleotide <=> Acetaldehyde + H+ + Nicotinamide adenine dinucleotide - reduced | cytosol | 1.1.1.71 | WP_092257855.1 | -

Genes: WP_092259854.1, WP_092257855.1, WP_092254802.1, WP_092255456.1, WP_092255462.1, WP_092259852.1, WP_092260636.1